Organism: Isosphaera pallida ATCC 43644. Proteins placed by automatic annotation (unreviewed entries).

Member: 6-carboxytetrahydropterin synthase (EC 4.1.2.50). Genes: Isop_3456 (E8QWX4), Isop_2655 (E8QZT4)
  7,8-dihydroneopterin 3'-triphosphate + H2O = 6-carboxy-5,6,7,8-tetrahydropterin + triphosphate + acetaldehyde + 2 H(+) [RHEA:27966]
Member: 7-carboxy-7-deazaguanine synthase (EC 4.3.99.3). Genes: queE (Isop_3721, E8R001)
  6-carboxy-5,6,7,8-tetrahydropterin + H(+) = 7-carboxy-7-carbaguanine + NH4(+) [RHEA:27974]
Member: 7-cyano-7-deazaguanine synthase (EC 6.3.4.20). Genes: queC (Isop_1692, E8R0T0)
  7-carboxy-7-carbaguanine + NH4(+) + 2 ATP = 7-cyano-7-carbaguanine + 2 AMP + 2 diphosphate + 2 H(+) [RHEA:27982]

Pathway: 7-cyano-7-deazaguanine biosynthesis (purine metabolism) in Isosphaera pallida ATCC 43644.
